Organism: Tetrahymena thermophila SB210. Proteins placed by automatic annotation (unreviewed entries).

Sub-pathway: thiamine diphosphate from thiamine
Step 1 of 1: thiamine diphosphokinase (EC 2.7.6.2). Genes: TTHERM_00391440 (Q233K6)
  thiamine + ATP = thiamine diphosphate + AMP + H(+) [RHEA:11576]

Pathway: thiamine diphosphate biosynthesis (cofactor biosynthesis) in Tetrahymena thermophila SB210.
